D-alanine biosynthesis in Paenibacillus taihuensis

Class: Amino-acid biosynthesis. Proteins placed by automatic annotation (unreviewed entries).

Sub-pathway: D-alanine from L-alanine
Step 1 of 1: alanine racemase (EC 5.1.1.1). Genes: A8990_11290 (A0A3D9S7P8), A8990_10832 (A0A3D9SBP8)
  L-alanine = D-alanine [RHEA:20249]
